# Streptococcus pneumoniae 2245STDY6031034

Carbohydrate-active enzymes of this genome, by CAZy family (locus or protein name [GenBank protein]).
Taxonomy ID: 1313
Lineage: cellular organisms; Bacteria; Bacillati; Bacillota; Bacilli; Lactobacillales; Streptococcaceae; Streptococcus
Glycoside Hydrolases (GH) in 44 proteins; GlycosylTransferases (GT) in 23 proteins; Polysaccharide Lyases (PL) in 2 proteins; Carbohydrate Esterases (CE) in 3 proteins; Carbohydrate-Binding Modules (CBM) in 18 proteins

GH1
  SAMEA3233395_01916 (Gmud_2) [VFI11557.1]
  SAMEA3233395_01150 (Lacg1) [VFI07320.1]
  SAMEA3233395_00725 (BglA) (fragment) [VFI03967.1]
  SAMEA3233395_01145 (LacG) [VFI07279.1]
  SAMEA3233395_00588 (BglH) [VFI02887.1]
  SAMEA3233395_00319 (Gmud_1) [VFI00769.1]
  SAMEA3233395_00354 (CelA) [VFI01043.1]
GH2+CBM71+CBM71
  SAMEA3233395_00646 (LacZ) [VFI03358.1]
GH13
  SAMEA3233395_01327 (AmyS) [VFI08711.1]
  SAMEA3233395_01783 (TreC) [VFI11077.1]
  SAMEA3233395_00391 (DexB) [VFI01337.1]
  SAMEA3233395_01796 (GtfA) [VFI11128.1]
  SAMEA3233395_01023 (NplT) (fragment) [VFI06333.1]
GH20
  SAMEA3233395_02079 [VFI12119.1]
GH20+GH20
  SAMEA3233395_00131 (Strh_1) [VFH99322.1]
GH23
  SAMEA3233395_01006 [VFI06194.1]
GH25
  SAMEA3233395_01494 (LytC) [VFI09809.1]
  SAMEA3233395_00967 [VFI05900.1]
GH29
  SAMEA3233395_02084 [VFI12129.1]
  SAMEA3233395_02099 [VFI12159.1]
GH31
  SAMEA3233395_00363 (YicI) [VFI01117.1]
GH32
  SAMEA3233395_01630 (ScrB) [VFI10473.1]
  SAMEA3233395_01690 (SacA) [VFI10721.1]
GH35
  SAMEA3233395_00133 (BgaC) [VFH99338.1]
GH36
  SAMEA3233395_02098 [VFI12157.1]
  SAMEA3233395_02097 (RafA) [VFI12155.1]
  SAMEA3233395_01801 (AgaN) [VFI11148.1]
GH38
  SAMEA3233395_02081 (MngB) [VFI12123.1]
GH73
  SAMEA3233395_00946 (Lytb_3) [VFI05725.1]
GH77
  SAMEA3233395_02021 (MalM) [VFI11932.1]
GH85+CBM32
  SAMEA3233395_00519 (Strh_2) [VFI02331.1]
GH88
  SAMEA3233395_00372 (UgL) [VFI01192.1]
GH92
  SAMEA3233395_02083 [VFI12127.1]
GH95
  SAMEA3233395_01554 [VFI10096.1]
GH101+CBM32
  SAMEA3233395_00411 [VFI01499.1]
GH125
  SAMEA3233395_02082 [VFI12125.1]
GT2
  SAMEA3233395_01521 (GtrB) [VFI09938.1]
  SAMEA3233395_00148 (Kfoc_1) (fragment) [VFH99456.1]
  SAMEA3233395_00149 (fragment) [VFH99464.1]
  SAMEA3233395_00207 (Kfoc_2) [VFH99914.1]
  SAMEA3233395_00401 (CpsH) [VFI01417.1]
  SAMEA3233395_00167 (PgaC) [VFH99605.1]
  SAMEA3233395_01311 (HyaD) [VFI08583.1]
GT4
  SAMEA3233395_01060 (CpoA) [VFI06619.1]
  SAMEA3233395_01312 (CotsA) [VFI08591.1]
  SAMEA3233395_01061 (MgtA) [VFI06628.1]
  SAMEA3233395_00206 (MshA) [VFH99905.1]
GT5
  SAMEA3233395_01105 (GlgA) [VFI06960.1]
GT26
  SAMEA3233395_00399 (TagA) [VFI01401.1]
GT28
  SAMEA3233395_00685 (MurG) [VFI03674.1]
GT35
  SAMEA3233395_02020 (Glgp-2) [VFI11928.1]
GT51
  SAMEA3233395_00412 (Pbp1A) [VFI01507.1]
  SAMEA3233395_01907 (Pbp2A) [VFI11520.1]
  SAMEA3233395_02013 (Pbp1B) [VFI11902.1]
GT119
  SAMEA3233395_01051 (FtsW) [VFI06552.1]
  SAMEA3233395_00790 (RodA) [VFI04494.1]
GT121
  SAMEA3233395_01795 [VFI11124.1]
GT131
  SAMEA3233395_00402 [VFI01426.1]
GTnc
  SAMEA3233395_00890 [VFI05268.1]
PL12
  SAMEA3233395_00377 [VFI01232.1]
CE4
  SAMEA3233395_01407 (PgdA) [VFI09280.1]
CE7
  SAMEA3233395_01591 (CaH) [VFI10274.1]
CE9
  SAMEA3233395_01950 (NagA) [VFI11697.1]
CBM34+GH13
  SAMEA3233395_01022 (BbmA) (fragment) [VFI06326.1]
CBM40+GH33
  neuraminidase (Nana_3) [VFI10264.1]
CBM40+GH33+GH33
  SAMEA3233395_01583 (Nanb_2) [VFI10236.1]
  SAMEA3233395_01277 (Nanb_1) [VFI08328.1]
CBM41+CBM41+CBM48+GH13
  SAMEA3233395_00322 (Pula_1) [VFI00795.1]
CBM41+CBM48+GH13
  SAMEA3233395_01100 (Pula_2) [VFI06921.1]
CBM47
  SAMEA3233395_00810 (Ply_1) (fragment) [VFI04657.1]
  SAMEA3233395_00809 (fragment) [VFI04649.1]
CBM48+GH13
  SAMEA3233395_01102 (GlgB) [VFI06937.1]
CBM50
  SAMEA3233395_00173 (XlyA) [VFH99652.1]
  SAMEA3233395_01957 [VFI11725.1]
CBM51+CBM51+GH98
  SAMEA3233395_02096 (Fucolectin-reL) [VFI12153.1]
CBM70+PL8
  SAMEA3233395_00365 [VFI01133.1]